Complex: Predicted complex GANAB-SELENOF-TNFRSF6B
Organism: Homo sapiens
Complex Portal accession: CPX-13856

Components:
1. SELENOF (Selenoprotein F, UniProt O60613)
2. TNFRSF6B (Tumor necrosis factor receptor superfamily member 6B, UniProt O95407)
3. GANAB (Neutral alpha-glucosidase AB, UniProt Q14697)

hu.MAP: huMAP3_11091.1
Evidence: machine learning method evidence used in automatic assertion (ECO:0008004)